One subsystem of EMBL GEMs Micromonospora avicenniae DSM 45758, a genome-scale metabolic model of Micromonospora avicenniae DSM 45758: 11 reactions and 12 genes.
The model file names no subsystems; reactions are grouped by the subsystem or pathway that their identifiers have in BiGG, VMH, KEGG or MetaCyc, so a group may be only a fragment of its pathway.

1. Adenosylhomocysteinase, EC 3.3.1.1
   S-Adenosyl-L-homocysteine + H2O <=> Adenosine + L-Homocysteine  (cytosol)
   Genes: WP_076471242.1

2. Cystathionine beta synthase, EC 4.2.1.22
   L-Homocysteine + L-Serine => L-Cystathionine + H2O  (cytosol)
   Genes: WP_076471187.1

3. Cystathionine g lyase, EC 4.4.1.1
   L-Cystathionine + H2O => 2-Oxobutanoate + L-Cysteine + Ammonium  (cytosol)
   Genes: WP_076468265.1

4. Homocysteine S-methyltransferase, EC 2.1.1.10
   S-Adenosyl-L-methionine + L-Homocysteine => S-Adenosyl-L-homocysteine + H+ + L-Methionine  (cytosol)
   Genes: WP_076466773.1

5. Methionine adenosyltransferase, EC 2.5.1.6
   ATP + H2O + L-Methionine => S-Adenosyl-L-methionine + Phosphate + Diphosphate  (cytosol)
   Genes: WP_076472878.1

6. Methionine g lyase, EC 4.4.1.11
   H2O + L-Methionine => 2-Oxobutanoate + Ammonium + Methanethiol  (cytosol)
   Genes: WP_076468265.1

7. Methionine oxidation (spontaneous)
   Hydrogen peroxide + L-Methionine => H2O + L-Methionine Sulfoxide  (cytosol)
   Genes: none (spontaneous)

8. L-methionine-S-oxide reductase, EC 1.8.4.14
   L-Methionine Sulfoxide + Reduced thioredoxin => H2O + L-Methionine + Oxidized thioredoxin  (cytosol)
   Genes: WP_076473534.1 or WP_084753325.1 or (WP_076468482.1 and WP_076471192.1) or (WP_076470621.1 and WP_076471192.1)

9. Methionine oxidation 2 (spontaneous)
   Hydrogen peroxide + L-Methionine => H2O + L-methionine-R-sulfoxide  (cytosol)
   Genes: none (spontaneous)

10. L-methionine-R-sulfoxide reductase, EC 1.8.4.14
   L-methionine-R-sulfoxide + Reduced thioredoxin => H2O + L-Methionine + Oxidized thioredoxin  (cytosol)
   Genes: WP_076471399.1 or WP_084753325.1

11. Methionine synthase, EC 2.1.1.13
   5-Methyltetrahydrofolate + L-Homocysteine => H+ + L-Methionine + 5,6,7,8-Tetrahydrofolate  (cytosol)
   Genes: WP_076471898.1

Genes: WP_076471242.1, WP_076468265.1, WP_076471187.1, WP_076466773.1, WP_076472878.1, WP_076471898.1, WP_076473534.1, WP_084753325.1, WP_076468482.1, WP_076471192.1, WP_076470621.1, WP_076471399.1

Subsystem: Methionine Metabolism